MapMan bin: Cell cycle organisation > mitosis and meiosis > meiotic recombination > meiotic exit > meiotic exit regulator (MS5/TDM1)
Species: Solanum lycopersicum
Database: MapMan bin assignment (PLAZA 5.0)
Identifier: 13.3.5.6.1
Parent bin: Cell cycle organisation > mitosis and meiosis > meiotic recombination > meiotic exit

Genes assigned to this bin (2):
- LOC101265401 (protein POLLENLESS 3-LIKE 2)
- LOC101252998 (uncharacterized LOC101252998)
